# RNA processing > messenger ribonucleoparticle (mRNP) export > mRNP remodeling > regulatory factor (LNO1)

Organism: Lactuca sativa
Source: MapMan bin assignment (PLAZA 5.0)

Genes assigned to this bin (1):
- Lsat_1_v5_gn_1_71321

Identifier: 16.10.3.3
Parent bin: RNA processing > messenger ribonucleoparticle (mRNP) export > mRNP remodeling
